A KEGG organism pathway
Organism: Thermoanaerobacter italicus (Prokaryotes > Bacteria > Clostridia > Thermoanaerobacter)
Genes are placed on KEGG's reference pathway by orthology. The organism may not use every step.

Reactions
  NADP+ => NADPH. Isocitrate + NADP+ <=> 2-Oxoglutarate + CO2 + NADPH + H+ (R00267, EC 1.1.1.42). Catalysed by isocitrate dehydrogenase: Thit_0372.
  NADP+ => NADPH. 6-Phospho-D-gluconate + NADP+ <=> D-Ribulose 5-phosphate + CO2 + NADPH + H+ (R01528, EC 1.1.1.44). Catalysed by 6-phosphogluconate dehydrogenase: Thit_0172, Thit_0964, Thit_1743.
  NADP+ => NADPH. beta-D-Glucose 6-phosphate + NADP+ <=> D-Glucono-1,5-lactone 6-phosphate + NADPH + H+ (R02736, EC 1.1.1.363, 1.1.1.49). Catalysed by glucose-6-phosphate 1-dehydrogenase: Thit_0965.
  Putrescine => Spermidine. S-Adenosylmethioninamine + Putrescine <=> 5'-Methylthioadenosine + Spermidine (R01920, EC 2.5.1.16). Catalysed by spermidine synthase: Thit_1129.
  Cadaverine => Aminopropylcadaverine. S-Adenosylmethioninamine + Cadaverine <=> 5'-Methylthioadenosine + Aminopropylcadaverine (R08359, EC 2.5.1.16). Catalysed by spermidine synthase: Thit_1129.

This pathway is Glutathione metabolism - Thermoanaerobacter italicus.
KEGG pathway tit00480
Class: Metabolism > Metabolism of other amino acids
